1-deoxy-D-xylulose 5-phosphate biosynthesis in Aliterella atlantica CENA595

Class: Metabolic intermediate biosynthesis. Proteins placed by automatic annotation (unreviewed entries).

Sub-pathway: 1-deoxy-D-xylulose 5-phosphate from D-glyceraldehyde 3-phosphate and pyruvate
Step 1 of 1: 1-deoxy-D-xylulose-5-phosphate synthase (EC 2.2.1.7). Genes: dxs (UH38_02785, A0A0D8ZW86)
  D-glyceraldehyde 3-phosphate + pyruvate + H(+) = 1-deoxy-D-xylulose 5-phosphate + CO2 [RHEA:12605]
